A KEGG organism pathway
Organism: Duganella zoogloeoides (Prokaryotes > Bacteria > Betaproteobacteria > Duganella)
The steps and any description are KEGG's general ones. This genome's genes are matched to them by orthology.

Reactions:
- Phosphatidylcholine <=> Arachidonate. Phosphatidylcholine + H2O <=> 1-Acyl-sn-glycero-3-phosphocholine + Arachidonate (R01317, EC 3.1.1.4). Catalysed by phospholipase A1/A2: SR858_12935.
- Leukotriene A4 => Leukotriene B4. Leukotriene A4 + H2O <=> Leukotriene B4 (R03057, EC 3.3.2.6). Catalysed by leukotriene-A4 hydrolase: SR858_24605.

The pathway described above: Arachidonic acid metabolism - Duganella zoogloeoides
KEGG pathway dzo00590
Class: Metabolism > Lipid metabolism
